Menaquinone biosynthesis in Streptomyces antioxidans

Class: Quinol/quinone metabolism. Proteins placed by automatic annotation (unreviewed entries).

Sub-pathway: menaquinol from 1,4-dihydroxy-2-naphthoate
Step 2 of 2: demethylmenaquinone methyltransferase (EC 2.1.1.163). Genes: menG (VT50_0204620, A0A1V4DB75)
  a 2-demethylmenaquinol + S-adenosyl-L-methionine = a menaquinol + S-adenosyl-L-homocysteine + H(+) [RHEA:42640]

Not placed at a step:
Member: futalosine hydrolase (EC 3.2.2.26). Genes: mqnB (VT50_0201095, A0A1V4DD82)
  futalosine + H2O = dehypoxanthine futalosine + hypoxanthine [RHEA:25904]
Member: aminodeoxyfutalosine synthase (EC 2.5.1.120). Genes: mqnE (VT50_0204695, A0A1V4DBJ2)
  3-[(1-carboxyvinyl)-oxy]benzoate + S-adenosyl-L-methionine + H2O = 6-amino-6-deoxyfutalosine + hydrogencarbonate + L-methionine + H(+) [RHEA:33075]
Member: cyclic dehypoxanthinyl futalosine synthase (EC 1.21.98.1). Genes: mqnC (VT50_0204630, A0A1V4DBN7)
  dehypoxanthine futalosine + S-adenosyl-L-methionine = cyclic dehypoxanthinylfutalosinate + 5'-deoxyadenosine + L-methionine + H(+) [RHEA:33083]
Member: 5,8-dihydroxy-2-naphthoate synthase (EC 4.1.99.29). Genes: mqnD (VT50_0201090, A0A1V4DD73)
  cyclic dehypoxanthinylfutalosinate = 1,4-dihydroxy-6-naphthoate + dihydroxyacetone [RHEA:33087]
Member: chorismate dehydratase (EC 4.2.1.151). Genes: mqnA (VT50_0204640, A0A1V4DBI3)
  chorismate = 3-[(1-carboxyvinyl)-oxy]benzoate + H2O [RHEA:40051]
